A KEGG organism pathway
Organism: Nitrosarchaeum sp. AC2 (Prokaryotes > Archaea > Nitrososphaerota > Nitrosarchaeum)
The steps and any description are KEGG's general ones. This genome's genes are matched to them by orthology.

[Genes]
* DSQ20_08810: single-stranded DNA exonuclease RecJ [K07462; EC 3.1.-.-]
* DSQ20_00510: recombinase RecA [K04482]

This pathway is Homologous recombination - Nitrosarchaeum sp. AC2.
KEGG pathway nic03440
Class: Genetic Information Processing > Replication and repair
